Cell wall organisation > lignin > monolignol biosynthesis > caffeoyl-CoA 3-O-methyltransferase (CCoA-OMT)
Solanum lycopersicum, MapMan bin assignment (PLAZA 5.0)

Identifier: 21.6.1.4
Parent bin: Cell wall organisation > lignin > monolignol biosynthesis

Genes assigned to this bin (10):
- Solyc05g026350.2
- AnthOMT (flavonoid 3',5'-methyltransferase)
- LOC101265187 (caffeoyl-CoA O-methyltransferase-like)
- LOC101265690 (caffeoyl-CoA O-methyltransferase)
- LOC101265977 (caffeoyl-CoA O-methyltransferase)
- LOC101266196 (cation-dependent phenylpropanoid and flavonoid 8-O-methyltransferase 1)
- LOC101260278 (caffeoyl-CoA O-methyltransferase 6)
- LOC101252173 (probable caffeoyl-CoA O-methyltransferase At4g26220)
- LOC101253032 (caffeoyl-CoA O-methyltransferase 5)
- LOC101245167 (cation-dependent phenylpropanoid and flavonoid 8-O-methyltransferase 1-like)
